KEGG_PROTEIN_PHOSPHATASE_2_(FORMERLY_2A),_REGULATORY_SUBUNIT_B'
Populus trichocarpa, PlantGSEA

protein phosphatase 2 (formerly 2A), regulatory subunit B'

Genes (11):
- Potri.002G226200
- Potri.006G122300
- Potri.006G247100
- Potri.008G179900
- Potri.008G180000
- Potri.010G054300
- Potri.010G054400
- Potri.014G157000
- Potri.016G098400
- Potri.017G070100
- Potri.018G034200
